GMP biosynthesis in Listeria cornellensis FSL F6-0969

Class: Purine metabolism. Proteins placed by automatic annotation (unreviewed entries).

Sub-pathway: GMP from XMP (L-Gln route)
Step 1 of 1: GMP synthase (glutamine-hydrolyzing) (EC 6.3.5.2). Genes: guaA (PCORN_00555, W7C6H7)
  XMP + L-glutamine + ATP + H2O = GMP + L-glutamate + AMP + diphosphate + 2 H(+) [RHEA:11680]
